Chlorella Ohadii GEM (fayazsoleymani/c_ohadii_GEM): L-arginine biosynthesis IV (archaebacteria)
Organism: Chlorella ohadii
4 reactions and 6 genes.
The model file names no subsystems; reactions are grouped by the subsystem or pathway that their identifiers have in BiGG, VMH, KEGG or MetaCyc, so a group may be only a fragment of its pathway.

1. arginosuccinate synthetase;argininosuccinate synthase, EC 6.3.4.5
   L-citrulline + ATP + L-aspartate -> L-arginino-succinate + H+ + AMP + diphosphate  (chloroplast)
   Genes: KAI7836328.1 or KAI7836327.1

2. ornithine carbamoyltransferase;L-ornithine carbamoyltransferase;ornithine carbamoyltransferase, catabolic, EC 2.1.3.3
   carbamoyl phosphate [mitochondrion] + L-ornithine [mitochondrion] + 4.64741e-06 prot_KAI7845688.1 [0] -> H+ [mitochondrion] + phosphate [mitochondrion] + L-citrulline [mitochondrion]
   Genes: KAI7841699.1

3. [LysW]-L-glutamate 5-phosphate reductase, EC 1.2.1.106
   LysW-L-glutamate-5-phosphate + H+ + NADPH -> LysW-L-glutamate-5-semialdehyde + phosphate + NADP+  (chloroplast)
   Genes: KAI7844703.1

4. carbamoyl-phosphate synthetase;glutamine-dependent carbamoyl-phosphate synthase;carbamoyl-phosphate synthase (glutamine-hydrolysing);carbamoyl phosphate synthase;carbamoyl phosphate synthetase, EC 6.3.5.5
   H2O [cytoplasm] + 2 ATP [cytoplasm] + L-glutamine [cytoplasm] + hydrogencarbonate [cytoplasm] -> pmet_CARBPSYN-RXN [0]
   Genes: KAI7835730.1 and KAI7841584.1